Organism: Kribbella solani. Proteins placed by automatic annotation (unreviewed entries).

Sub-pathway: L-serine from 3-phospho-D-glycerate
Step 1 of 3: phosphoglycerate dehydrogenase (EC 1.1.1.95); 2-oxoglutarate reductase (EC 1.1.1.399). Genes: HDA44_000283 (A0A841DEL8)
  (2R)-3-phosphoglycerate + NAD(+) = 3-phosphooxypyruvate + NADH + H(+) [RHEA:12641]
  (R)-2-hydroxyglutarate + NAD(+) = 2-oxoglutarate + NADH + H(+) [RHEA:49612]
Step 2 of 3: phosphoserine transaminase (EC 2.6.1.52). Genes: serC (HDA44_006502, A0A841DYW0)
  O-phospho-L-serine + 2-oxoglutarate = 3-phosphooxypyruvate + L-glutamate [RHEA:14329]
  4-(phosphooxy)-L-threonine + 2-oxoglutarate = (R)-3-hydroxy-2-oxo-4-phosphooxybutanoate + L-glutamate [RHEA:16573]
Step 3 of 3: phosphoserine phosphatase (EC 3.1.3.3). Genes: HDA44_002014 (A0A841DJA8), HDA44_002013 (A0A841DJI1)
  O-phospho-D-serine + H2O = D-serine + phosphate [RHEA:24873]
  O-phospho-L-serine + H2O = L-serine + phosphate [RHEA:21208]

Pathway: L-serine biosynthesis (amino-acid biosynthesis) in Kribbella solani.
